Hydrogen sulfide biosynthesis in Vibrio azureus NBRC 104587

Class: Sulfur metabolism. Proteins placed by automatic annotation (unreviewed entries).

Sub-pathway: sulfite from sulfate
Step 1 of 3: sulfate adenylyltransferase (EC 2.7.7.4). Genes: cysN (VAZ01S_020_00090, U3APB2), cysD (VAZ01S_020_00100, U3C9N8)
  sulfate + ATP + H(+) = adenosine 5'-phosphosulfate + diphosphate [RHEA:18133]
Step 2 of 3: adenylyl-sulfate kinase (EC 2.7.1.25). Genes: cysC (VAZ01S_020_00070, U3AMY1)
  adenosine 5'-phosphosulfate + ATP = 3'-phosphoadenylyl sulfate + ADP + H(+) [RHEA:24152]
Step 3 of 3: phosphoadenylyl-sulfate reductase (thioredoxin) (EC 1.8.4.8). Genes: cysH (VAZ01S_057_00020, U3AUP3)
  [thioredoxin]-disulfide + sulfite + adenosine 3',5'-bisphosphate + 2 H(+) = [thioredoxin]-dithiol + 3'-phosphoadenylyl sulfate [RHEA:11724]

Sub-pathway: hydrogen sulfide from sulfite (NADPH route)
Step 1 of 1: assimilatory sulfite reductase (NADPH) (EC 1.8.1.2). Genes: cysJ (VAZ01S_057_00040, U3C6E7), cysI (VAZ01S_057_00030, U3CF91)
  hydrogen sulfide + 3 NADP(+) + 3 H2O = sulfite + 3 NADPH + 4 H(+) [RHEA:13801]
